methyl indole-3-acetate interconversion

Organism: Nelumbo nucifera
Source: SacredlotusCyc enzyme list, placed on PMN pathways by enzyme name (computationally predicted pathway/genome database)

Identifier: PWY-6303
Synonyms: MeIAA interconversion; Methyl IAA biosynthesis
Pathway class: Auxin Biosynthesis; Metabolite Interconversion
Linked pathways: (indol-3-yl)acetate -> indole-3-acetate biosynthesis II
Evidence in the reference record: experimental
References: PMID 16169896, 18467465

Summary (from the reference record of this pathway):
Indole-3-acetic acid (IAA) is an abundant form of the potent phytohormone auxin. It affects many aspects of plant growth and development and also participates in responses to biotic and abiotic stimuli [PMID 15749753, 18541211]. IAA can be conjugated to a number of small molecules, including sugars and amino acids and it can be modified with additional functional groups, including a methyl group. All of these additions, including methylation, can affect the biological activity and biochemical properties of this important hormone [PMID 15749753]. The biological relevance of methyl IAA (MeIAA) is still under investigation. The addition of a methyl group to IAA converts it from an acid to a nonpolar compound and should enable it to cross membranes more easily. [PMID 18467465]. Some experiments suggest that MeIAA is an inactive form of IAA [PMID 18467465]. On the other hand, several studies have shown that the exogenous application of MeIAA can cause auxin-like phenotypic changes in plants, and, in some cases, the phenotypes are even stronger than when IAA is applied directly [PMID 16169896, 17926040]. Therefore, if MeIAA is inactive, this suggests that plants must have adequate levels of MeIAA methylesterase activity to convert exogenously applied MeIAA to IAA. Endogenous MeIAA, like methyl salicylate [PMID 17916738], may be a transport form of the hormone that is moved from its site of production to a site of auxin activity and then transformed into active IAA by methylesterases [PMID 18467465]. MeIAA is difficult to detect in plants [PMID 16169896, 18467465], and this compound only accumulates at very low levels in Arabidopsis [PMID 18367217] however it has been observed in a number of plant species (catalogued in KNApSAcK). In addition, the phenotypic effects caused by changes the levels of IAMT or MES activity in plants argue that this pathway is important for normal plant growth and development [PMID 16169896, 18467465]. Additional work will be needed to clarify the biological role of MeIAA and to identify the taxonomic distribution of this pathway that can reversibly methylate an important regulator of plant growth, development, and environmental response. Please note: Neither MeIAA nor MeIAA methylesterase activity have been experimentally verified in Populus trichocarpa or Picea glauca even though both have active IAA methyltransferases [PMID 17499822, 19369216]. However, it seems likely that the back reaction occurs. Notably, Populus trichocarpa and other Picea species do have predicted proteins with high similarity to the MeIAA methylesterase from Arabidopsis.

Steps:
1. S-adenosyl-L-methionine + (indol-3-yl)acetate => methyl (indol-3-yl)acetate + S-adenosyl-L-homocysteine (EC 2.1.1.278; RXN-9825)
   enzyme: indole-3-acetate carboxyl methyltransferase, encoded by LOC104594143, LOC104606532
   follows step 2
2. methyl (indol-3-yl)acetate + H2O => H+ + (indol-3-yl)acetate + methanol (EC 3.1.1.1; RXN-10711)
   no enzyme is linked to this step in the database

Genes (2): LOC104594143, LOC104606532
